A KEGG organism pathway
Organism: Shewanella denitrificans (Prokaryotes > Bacteria > other Gammaproteobacteria > Shewanella)
Genes are placed on KEGG's reference pathway by orthology. The organism may not use every step.

[Reactions]
  3-Hydroxy-3-(4-methylpent-3-en-1-yl)glutaryl-CoA => 7-Methyl-3-oxo-6-octenoyl-CoA. 3-Hydroxy-3-(4-methylpent-3-en-1-yl)glutaryl-CoA <=> 7-Methyl-3-oxo-6-octenoyl-CoA + Acetate (R08090, EC 4.1.3.4). Catalysed by hydroxymethylglutaryl-CoA lyase: Sden_2250.
  7-Methyl-3-oxo-6-octenoyl-CoA => 5-Methylhex-4-enoyl-CoA. 7-Methyl-3-oxo-6-octenoyl-CoA + CoA <=> 5-Methylhex-4-enoyl-CoA + Acetyl-CoA (R08091, EC 2.3.1.16). Catalysed by acetyl-CoA acyltransferase: Sden_0014, Sden_1529.
  (2E)-5-Methylhexa-2,4-dienoyl-CoA => 3-Hydroxy-5-methylhex-4-enoyl-CoA. (2E)-5-Methylhexa-2,4-dienoyl-CoA + H2O <=> 3-Hydroxy-5-methylhex-4-enoyl-CoA (R08093, EC 4.2.1.17). Catalysed by 3-hydroxyacyl-CoA dehydrogenase / enoyl-CoA hydratase / 3-hydroxybutyryl-CoA epimerase: Sden_1530; 3-hydroxyacyl-CoA dehydrogenase / enoyl-CoA hydratase / 3-hydroxybutyryl-CoA epimerase / enoyl-CoA isomerase: Sden_0015.
  3-Hydroxy-5-methylhex-4-enoyl-CoA => 5-Methyl-3-oxo-4-hexenoyl-CoA. 3-Hydroxy-5-methylhex-4-enoyl-CoA + NAD+ <=> 5-Methyl-3-oxo-4-hexenoyl-CoA + NADH + H+ (R08094, EC 1.1.1.35). Catalysed by 3-hydroxyacyl-CoA dehydrogenase / enoyl-CoA hydratase / 3-hydroxybutyryl-CoA epimerase: Sden_1530; 3-hydroxyacyl-CoA dehydrogenase / enoyl-CoA hydratase / 3-hydroxybutyryl-CoA epimerase / enoyl-CoA isomerase: Sden_0015.
  5-Methyl-3-oxo-4-hexenoyl-CoA => 3-Methylcrotonyl-CoA. 5-Methyl-3-oxo-4-hexenoyl-CoA + CoA <=> 3-Methylcrotonyl-CoA + Acetyl-CoA (R08095, EC 2.3.1.16). Catalysed by acetyl-CoA acyltransferase: Sden_0014, Sden_1529.
  cis-2-Methyl-5-isopropylhexa-2,5-dienoyl-CoA => 3-Hydroxy-2,6-dimethyl-5-methylene-heptanoyl-CoA. cis-2-Methyl-5-isopropylhexa-2,5-dienoyl-CoA + H2O <=> 3-Hydroxy-2,6-dimethyl-5-methylene-heptanoyl-CoA (R06411, EC 4.2.1.17). Catalysed by 3-hydroxyacyl-CoA dehydrogenase / enoyl-CoA hydratase / 3-hydroxybutyryl-CoA epimerase: Sden_1530; 3-hydroxyacyl-CoA dehydrogenase / enoyl-CoA hydratase / 3-hydroxybutyryl-CoA epimerase / enoyl-CoA isomerase: Sden_0015.
  trans-2-Methyl-5-isopropylhexa-2,5-dienoyl-CoA => 3-Hydroxy-2,6-dimethyl-5-methylene-heptanoyl-CoA. trans-2-Methyl-5-isopropylhexa-2,5-dienoyl-CoA + H2O <=> 3-Hydroxy-2,6-dimethyl-5-methylene-heptanoyl-CoA (R06412, EC 4.2.1.17). Catalysed by 3-hydroxyacyl-CoA dehydrogenase / enoyl-CoA hydratase / 3-hydroxybutyryl-CoA epimerase: Sden_1530; 3-hydroxyacyl-CoA dehydrogenase / enoyl-CoA hydratase / 3-hydroxybutyryl-CoA epimerase / enoyl-CoA isomerase: Sden_0015.

This pathway is Pinene, camphor and geraniol degradation - Shewanella denitrificans.
KEGG pathway sdn00907
Class: Metabolism > Metabolism of terpenoids and polyketides
